Organism: Christiangramia fulva. Proteins placed by automatic annotation (unreviewed entries).

Sub-pathway: glutaryl-CoA from L-lysine
Step 6 of 6: dihydrolipoyllysine-residue succinyltransferase (EC 2.3.1.61). Genes: C7S20_06950 (A0A2R3Z445)
  N(6)-[(R)-dihydrolipoyl]-L-lysyl-[protein] + succinyl-CoA = N(6)-[(R)-S(8)-succinyldihydrolipoyl]-L-lysyl-[protein] + CoA [RHEA:15213]

Pathway: L-lysine degradation via saccharopine pathway (amino-acid degradation) in Christiangramia fulva.
